MapMan bin: RNA biosynthesis > DNA-dependent RNA polymerase (Pol) complexes > Pol IV catalytic components
Species: Oryza alta
Database: MapMan bin assignment (PLAZA 5.0)
Identifier: 15.1.4
Parent bin: RNA biosynthesis > DNA-dependent RNA polymerase (Pol) complexes
Child terms with annotated genes: RNA biosynthesis > DNA-dependent RNA polymerase (Pol) complexes > Pol IV catalytic components > subunit 1 (3); RNA biosynthesis > DNA-dependent RNA polymerase (Pol) complexes > Pol IV catalytic components > subunit 2 (4)

RNA biosynthesis > DNA-dependent RNA polymerase (Pol) complexes > Pol IV catalytic components > subunit 1 (3):
GWHGAZTO030999, GWHGAZTO052682, GWHGAZTO099066

RNA biosynthesis > DNA-dependent RNA polymerase (Pol) complexes > Pol IV catalytic components > subunit 2 (4):
GWHGAZTO031738, GWHGAZTO045662, GWHGAZTO046961, GWHGAZTO093712
